Pathway: Tyrosine metabolism - Nitratiruptor sp. SB155-2
KEGG pathway nis00350
Organism: Nitratiruptor sp. SB155-2 (Prokaryotes > Bacteria > Campylobacterota > Nitratiruptor)
Derived from the reference map by orthology, which does not show that the pathway is active here.
Class: Metabolism > Amino acid metabolism

## Reactions
* L-Tyrosine <=> 3-(4-Hydroxyphenyl)pyruvate. L-Tyrosine + 2-Oxoglutarate <=> 3-(4-Hydroxyphenyl)pyruvate + L-Glutamate (R00734, EC 2.6.1.1, 2.6.1.9). Catalysed by aspartate aminotransferase: NIS_0815; histidinol-phosphate aminotransferase: hisC (NIS_0390).
